Organism: Arabidopsis thaliana
Source: MapMan bin assignment (MapMan store resource 532)

Genes assigned to this bin (5):
MSI2 MSI3 MSI1 NFC5 FVE

MapMan bin: Chromatin organisation > histone chaperone activities > CAF1 histone chaperone complex > component CAF1c/MSI
Identifier: 12.2.1.3
Parent bin: Chromatin organisation > histone chaperone activities > CAF1 histone chaperone complex
